Adenosylcobalamin biosynthesis in Hymenobacter metallicola

Class: Cofactor biosynthesis. Proteins placed by automatic annotation (unreviewed entries).

Sub-pathway: adenosylcobalamin from cob(II)yrinate a,c-diamide
Step 2 of 7: corrinoid adenosyltransferase (EC 2.5.1.17). Genes: E5K02_21715 (A0A4Z0PYW7)
  2 cob(II)alamin + reduced [electron-transfer flavoprotein] + 2 ATP = 2 adenosylcob(III)alamin + 2 triphosphate + oxidized [electron-transfer flavoprotein] + 3 H(+) [RHEA:28671]
  2 cob(II)yrinate a,c diamide + reduced [electron-transfer flavoprotein] + 2 ATP = 2 adenosylcob(III)yrinate a,c-diamide + 2 triphosphate + oxidized [electron-transfer flavoprotein] + 3 H(+) [RHEA:11528]
